Target: Plekhg5
Organism: Rattus norvegicus (translated from human by orthology)
Identifier: A0A8I6A5Z3

Regulation collected from pathway and interaction resources:
1. Signalling regulators without a cited paper, each activates Plekhg5: Tnfsf15 [KEGG]
2. A0A8I5ZMQ8 regulates transcription of Plekhg5 [ENCODE-proximal, HOCOMOCO, PAZAR, ReMap, DoRothEA confidence B; PMID 21795385]
3. A6JNT8 regulates transcription of Plekhg5 [PAZAR; PMID 19505939]
4. Esr2 regulates transcription of Plekhg5 [PAZAR; PMID 21235772]
5. Ets1 regulates transcription of Plekhg5 [PAZAR, ReMap, DoRothEA confidence B; PMID 20019798]
6. Hnf4a regulates transcription of Plekhg5 [HOCOMOCO, PAZAR, DoRothEA confidence C; PMID 21646355]